# Nitrogen metabolism - Hymenobacter canadensis
KEGG pathway hcw00910
Organism: Hymenobacter canadensis (Prokaryotes > Bacteria > Bacteroidota > Hymenobacter)
The steps and any description are KEGG's general ones. This genome's genes are matched to them by orthology.
Class: Metabolism > Energy metabolism

[Reactions]
Ammonia => L-Glutamine. ATP + L-Glutamate + Ammonia <=> ADP + Orthophosphate + L-Glutamine (R00253, EC 6.3.1.2). Catalysed by glutamine synthetase: O3303_06735.
L-Glutamate <=> Ammonia. L-Glutamate + NAD+ + H2O <=> 2-Oxoglutarate + Ammonia + NADH + H+ (R00243, EC 1.4.1.3). Catalysed by glutamate dehydrogenase (NAD(P)+): O3303_15825, O3303_17420.
L-Glutamate <=> Ammonia. L-Glutamate + NADP+ + H2O <=> 2-Oxoglutarate + Ammonia + NADPH + H+ (R00248, EC 1.4.1.13, 1.4.1.3). Catalysed by glutamate dehydrogenase (NAD(P)+): O3303_15825, O3303_17420; glutamate synthase (NADPH) large chain: gltB (O3303_06075); glutamate synthase (NADPH) small chain: O3303_06080.
L-Glutamine => L-Glutamate. 2 L-Glutamate + NADP+ <=> L-Glutamine + 2-Oxoglutarate + NADPH + H+ (R00114, EC 1.4.1.13). Catalysed by glutamate synthase (NADPH) large chain: gltB; glutamate synthase (NADPH) small chain: O3303_06080.
CO2 => HCO3-. HCO3- + H+ <=> CO2 + H2O (R10092, EC 4.2.1.1). Catalysed by carbonic anhydrase: O3303_01690, O3303_02135, O3303_09490.
